7-cyano-7-deazaguanine biosynthesis in Geothermobacter ehrlichii

Class: Purine metabolism. Proteins placed by automatic annotation (unreviewed entries).

Member: 6-carboxytetrahydropterin synthase (EC 4.1.2.50). Genes: EDC39_101470 (A0A5D3WPM8)
  7,8-dihydroneopterin 3'-triphosphate + H2O = 6-carboxy-5,6,7,8-tetrahydropterin + triphosphate + acetaldehyde + 2 H(+) [RHEA:27966]
Member: 7-carboxy-7-deazaguanine synthase (EC 4.3.99.3). Genes: queE (EDC39_101471, A0A5D3WP40)
  6-carboxy-5,6,7,8-tetrahydropterin + H(+) = 7-carboxy-7-carbaguanine + NH4(+) [RHEA:27974]
Member: 7-cyano-7-deazaguanine synthase (EC 6.3.4.20). Genes: queC (EDC39_10984, A0A5D3WGT5)
  7-carboxy-7-carbaguanine + NH4(+) + 2 ATP = 7-cyano-7-carbaguanine + 2 AMP + 2 diphosphate + 2 H(+) [RHEA:27982]
